Receptor: IL2RB
Organism: Bos taurus

Ligands in cell-cell communication lists:
IL15 (Interleukin-15): listed by ConnectomeDB2025; inferred from the human pair; PMID 8026467
IL2 (Interleukin-2): listed by ConnectomeDB2025; inferred from the human pair; PMID 11035066, 2487683, 3108674, 8049354
IL4 (Interleukin-4): listed by ConnectomeDB2025; inferred from the human pair; PMID 11035066
IL9: listed by ConnectomeDB2025; inferred from the human pair; PMID 11035066